MapMan bin: Chromatin organisation > nucleosome remodeling > INO80 chromatin remodeling complex > component IES2
Species: Lactuca sativa
Database: MapMan bin assignment (PLAZA 5.0)
Identifier: 12.4.3.5
Parent bin: Chromatin organisation > nucleosome remodeling > INO80 chromatin remodeling complex

Genes assigned to this bin (1):
- Lsat_1_v5_gn_9_121880
